Pathway: Cyanoamino acid metabolism - Hoylesella buccalis
KEGG pathway pbuc00460
Organism: Hoylesella buccalis (Prokaryotes > Bacteria > Bacteroidota > Hoylesella)
The steps and any description are KEGG's general ones. This genome's genes are matched to them by orthology.
Class: Metabolism > Metabolism of other amino acids

Reactions
  L-Aspartate => L-Asparagine. ATP + L-Aspartate + Ammonia <=> AMP + Diphosphate + L-Asparagine (R00483, EC 6.3.1.1). Catalysed by aspartate--ammonia ligase: asnA (LK429_01585).
  L-Asparagine => L-Aspartate. L-Asparagine + H2O <=> L-Aspartate + Ammonia (R00485, EC 3.5.1.1). Catalysed by L-asparaginase: ansB (LK429_01455), LK429_11210.
  Dhurrin => (S)-4-Hydroxymandelonitrile. Dhurrin + H2O <=> (S)-4-Hydroxymandelonitrile + beta-D-Glucose (R10035, EC 3.2.1.21). Catalysed by beta-glucosidase: LK429_01600, LK429_03490, bglX (LK429_06855).
  Glycine <=> L-Serine. 5,10-Methylenetetrahydrofolate + Glycine + H2O <=> Tetrahydrofolate + L-Serine (R00945, EC 2.1.2.1). Catalysed by glycine hydroxymethyltransferase: LK429_11860.
  Prunasin => Mandelonitrile. Prunasin + H2O <=> Mandelonitrile + D-Glucose (R02558, EC 3.2.1.21). Catalysed by beta-glucosidase: LK429_01600, LK429_03490, bglX.
  Amygdalin => Prunasin. Prunasin + D-Glucose <=> Amygdalin + H2O (R02985, EC 3.2.1.21). Catalysed by beta-glucosidase: LK429_01600, LK429_03490, bglX.
  Lotaustralin => (2R)-2-Hydroxy-2-methylbutanenitrile. Lotaustralin + H2O <=> (2R)-2-Hydroxy-2-methylbutanenitrile + beta-D-Glucose (R10039, EC 3.2.1.21). Catalysed by beta-glucosidase: LK429_01600, LK429_03490, bglX.
  Linamarin => Acetone cyanohydrin. Linamarin + H2O <=> Acetone cyanohydrin + beta-D-Glucose (R10040, EC 3.2.1.21). Catalysed by beta-glucosidase: LK429_01600, LK429_03490, bglX.
